Organism: Fragaria vesca
Source: MapMan bin assignment (PLAZA 5.0)

Genes assigned to this bin (1):
- FvH4_2g27570

MapMan bin: Cell cycle organisation > DNA replication > elongation > DNA-tracking platform > PCNA sliding clamp loader complex > component RFC4
Identifier: 13.2.3.4.2.4
Parent bin: Cell cycle organisation > DNA replication > elongation > DNA-tracking platform > PCNA sliding clamp loader complex
